Peptidoglycan biosynthesis - Xenorhabdus stockiae
KEGG pathway xsk00550
Organism: Xenorhabdus stockiae (Prokaryotes > Bacteria > Enterobacteria > Xenorhabdus)
Derived from the reference map by orthology, which does not show that the pathway is active here.
Only part of this genome's gene assignments is listed here.
Class: Metabolism > Glycan biosynthesis and metabolism

Peptidoglycan is a macromolecule made of long aminosugar strands cross-linked by short peptides. It forms the cell wall in bacteria surrounding the cytoplasmic membrane. The glycan strands are typically comprised of repeating N-acetylglucosamine (GlcNAc) and N-acetylmuramic acid (MurNAc) disaccharides. Each MurNAc is linked to a peptide of three to five amino acid residues. Disaccharide subunits are first assembled on the cytoplasmic side of the bacterial membrane on a polyisoprenoid anchor (lipid I and II). Polymerization of disaccharide subunits by transglycosylases and cross-linking of glycan strands by transpeptidases occur on the other side of the membrane. Bacterial cell wall biosynthesis inhibitors form a major class of antibiotics.

Reactions
  UDP-N-acetyl-alpha-D-glucosamine => UDP-N-acetyl-3-(1-carboxyvinyl)-D-glucosamine. Phosphoenolpyruvate + UDP-N-acetyl-alpha-D-glucosamine <=> UDP-N-acetyl-3-(1-carboxyvinyl)-D-glucosamine + Orthophosphate (R00660, EC 2.5.1.7). Catalysed by UDP-N-acetylglucosamine 1-carboxyvinyltransferase: murA (AB0856_000488).
  UDP-N-acetylmuramoyl-L-alanine => UDP-N-acetylmuramoyl-L-alanyl-D-glutamate. ATP + UDP-N-acetylmuramoyl-L-alanine + D-Glutamate <=> ADP + Orthophosphate + UDP-N-acetylmuramoyl-L-alanyl-D-glutamate (R02783, EC 6.3.2.9). Catalysed by UDP-N-acetylmuramoylalanine--D-glutamate ligase: murD (AB0856_003172).
  UDP-N-acetylmuramoyl-L-alanyl-gamma-D-glutamyl-L-lysine + D-Alanyl-D-alanine => UDPMurNAc(oyl-L-Ala-D-gamma-Glu-L-Lys-D-Ala-D-Ala). ATP + UDP-N-acetylmuramoyl-L-alanyl-gamma-D-glutamyl-L-lysine + D-Alanyl-D-alanine <=> ADP + Orthophosphate + UDPMurNAc(oyl-L-Ala-D-gamma-Glu-L-Lys-D-Ala-D-Ala) (R04573, EC 6.3.2.10). Catalysed by UDP-N-acetylmuramoyl-tripeptide--D-alanyl-D-alanine ligase: murF (AB0856_003174).
  UDPMurNAc(oyl-L-Ala-D-gamma-Glu-L-Lys-D-Ala-D-Ala) + di-trans,poly-cis-Undecaprenyl phosphate => MurAc(oyl-L-Ala-D-gamma-Glu-L-Lys-D-Ala-D-Ala)-diphospho-undecaprenol. UDPMurNAc(oyl-L-Ala-D-gamma-Glu-L-Lys-D-Ala-D-Ala) + di-trans,poly-cis-Undecaprenyl phosphate <=> UMP + MurAc(oyl-L-Ala-D-gamma-Glu-L-Lys-D-Ala-D-Ala)-diphospho-undecaprenol (R05629, EC 2.7.8.13). Catalysed by phospho-N-acetylmuramoyl-pentapeptide-transferase: mraY (AB0856_003173).
  MurAc(oyl-L-Ala-D-gamma-Glu-L-Lys-D-Ala-D-Ala)-diphospho-undecaprenol => Undecaprenyl-diphospho-N-acetylmuramoyl-(N-acetylglucosamine)-L-alanyl-gamma-D-glutamyl-L-lysyl-D-alanyl-D-alanine. MurAc(oyl-L-Ala-D-gamma-Glu-L-Lys-D-Ala-D-Ala)-diphospho-undecaprenol + UDP-N-acetyl-alpha-D-glucosamine <=> Undecaprenyl-diphospho-N-acetylmuramoyl-(N-acetylglucosamine)-L-alanyl-gamma-D-glutamyl-L-lysyl-D-alanyl-D-alanine + UDP (R05662, EC 2.4.1.227). Catalysed by UDP-N-acetylglucosamine--N-acetylmuramyl-(pentapeptide) pyrophosphoryl-undecaprenol N-acetylglucosamine transferase: murG (AB0856_003170).
  UDP-N-acetylmuramoyl-L-alanyl-D-glutamate => UDP-N-acetylmuramoyl-L-alanyl-gamma-D-glutamyl-meso-2,6-diaminopimelate. ATP + UDP-N-acetylmuramoyl-L-alanyl-D-glutamate + meso-2,6-Diaminoheptanedioate <=> ADP + Orthophosphate + UDP-N-acetylmuramoyl-L-alanyl-gamma-D-glutamyl-meso-2,6-diaminopimelate (R02788, EC 6.3.2.13). Catalysed by UDP-N-acetylmuramoyl-L-alanyl-D-glutamate--2,6-diaminopimelate ligase: murE (AB0856_003175).
  UDP-N-acetylmuramoyl-L-alanyl-gamma-D-glutamyl-meso-2,6-diaminopimelate + D-Alanyl-D-alanine => UDP-N-acetylmuramoyl-L-alanyl-D-glutamyl-6-carboxy-L-lysyl-D-alanyl-D-alanine. ATP + UDP-N-acetylmuramoyl-L-alanyl-gamma-D-glutamyl-meso-2,6-diaminopimelate + D-Alanyl-D-alanine <=> ADP + Orthophosphate + UDP-N-acetylmuramoyl-L-alanyl-D-glutamyl-6-carboxy-L-lysyl-D-alanyl-D-alanine (R04617, EC 6.3.2.10). Catalysed by UDP-N-acetylmuramoyl-tripeptide--D-alanyl-D-alanine ligase: murF.
  UDP-N-acetylmuramoyl-L-alanyl-D-glutamyl-6-carboxy-L-lysyl-D-alanyl-D-alanine + di-trans,poly-cis-Undecaprenyl phosphate => Undecaprenyl-diphospho-N-acetylmuramoyl-L-alanyl-D-glutamyl-meso-2,6-diaminopimeloyl-D-alanyl-D-alanine. UDP-N-acetylmuramoyl-L-alanyl-D-glutamyl-6-carboxy-L-lysyl-D-alanyl-D-alanine + di-trans,poly-cis-Undecaprenyl phosphate <=> UMP + Undecaprenyl-diphospho-N-acetylmuramoyl-L-alanyl-D-glutamyl-meso-2,6-diaminopimeloyl-D-alanyl-D-alanine (R05630, EC 2.7.8.13). Catalysed by phospho-N-acetylmuramoyl-pentapeptide-transferase: mraY.
  Undecaprenyl-diphospho-N-acetylmuramoyl-L-alanyl-D-glutamyl-meso-2,6-diaminopimeloyl-D-alanyl-D-alanine => Undecaprenyl-diphospho-N-acetylmuramoyl-(N-acetylglucosamine)-L-alanyl-D-glutamyl-meso-2,6-diaminopimeloyl-D-alanyl-D-alanine. Undecaprenyl-diphospho-N-acetylmuramoyl-L-alanyl-D-glutamyl-meso-2,6-diaminopimeloyl-D-alanyl-D-alanine + UDP-N-acetyl-alpha-D-glucosamine <=> Undecaprenyl-diphospho-N-acetylmuramoyl-(N-acetylglucosamine)-L-alanyl-D-glutamyl-meso-2,6-diaminopimeloyl-D-alanyl-D-alanine + UDP (R05032, EC 2.4.1.227). Catalysed by UDP-N-acetylglucosamine--N-acetylmuramyl-(pentapeptide) pyrophosphoryl-undecaprenol N-acetylglucosamine transferase: murG.
  trans,trans-Farnesyl diphosphate => di-trans,poly-cis-Undecaprenyl diphosphate. trans,trans-Farnesyl diphosphate + 8 Isopentenyl diphosphate <=> di-trans,poly-cis-Undecaprenyl diphosphate + 8 Diphosphate (R06447, EC 2.5.1.31). Catalysed by undecaprenyl diphosphate synthase: ispU (AB0856_003458).
  di-trans,poly-cis-Undecaprenyl diphosphate => di-trans,poly-cis-Undecaprenyl phosphate. di-trans,poly-cis-Undecaprenyl diphosphate + H2O <=> di-trans,poly-cis-Undecaprenyl phosphate + Orthophosphate (R05627, EC 3.6.1.27). Catalysed by undecaprenyl-diphosphatase: ybjG (AB0856_002736).

Other genes on the map
  ftsW (AB0856_003171): peptidoglycan glycosyltransferase [K03588; EC 2.4.99.28]
  mtgA (AB0856_000506): peptidoglycan glycosyltransferase [K03814; EC 2.4.99.28]
  mrcB (AB0856_003239): penicillin-binding protein 1B [K05365; EC 2.4.99.28, 3.4.16.4]
  mrcA (AB0856_000082): penicillin-binding protein 1A [K05366; EC 2.4.99.28, 3.4.16.4]
  pbpC (AB0856_001222): penicillin-binding protein 1C [K05367; EC 2.4.99.28]
  mrdA (AB0856_002959): penicillin-binding protein 2 [K05515; EC 3.4.16.4]
  mrdB (AB0856_002960): peptidoglycan glycosyltransferase [K05837; EC 2.4.99.28]
